# Glycerolipid metabolism - Megalodesulfovibrio gigas
KEGG pathway dgg00561
Organism: Megalodesulfovibrio gigas (Prokaryotes > Bacteria > Thermodesulfobacteriota > Megalodesulfovibrio)
Genes are placed on KEGG's reference pathway by orthology. The organism may not use every step.
Class: Metabolism > Lipid metabolism

Reactions
1-Acyl-sn-glycerol 3-phosphate => Phosphatidate. Phosphatidate + CoA <=> 1-Acyl-sn-glycerol 3-phosphate + Acyl-CoA (R02241, EC 2.3.1.51). Catalysed by 1-acyl-sn-glycerol-3-phosphate acyltransferase: DGI_1595.
Acyl phosphate + sn-Glycerol 3-phosphate => 1-Acyl-sn-glycerol 3-phosphate. Acyl phosphate + sn-Glycerol 3-phosphate <=> 1-Acyl-sn-glycerol 3-phosphate + Orthophosphate (R12241, EC 2.3.1.275). Catalysed by acyl phosphate:glycerol-3-phosphate acyltransferase: DGI_1219.
1,2-Diacyl-sn-glycerol => Phosphatidate. ATP + 1,2-Diacyl-sn-glycerol <=> ADP + Phosphatidate (R02240, EC 2.7.1.107). Catalysed by diacylglycerol kinase (ATP): DGI_3004, DGI_3282.
D-Glyceraldehyde <=> D-Glycerate. D-Glyceraldehyde + NAD+ + H2O <=> D-Glycerate + NADH + H+ (R01752, EC 1.2.1.3). Catalysed by aldehyde dehydrogenase (NAD+): ald (DGI_0746).
D-Glycerate => 2-Phospho-D-glycerate. D-Glycerate + ATP <=> 2-Phospho-D-glycerate + ADP (R08572, EC 2.7.1.165). Catalysed by glycerate 2-kinase: DGI_2431.
Acyl-[acyl-carrier protein] => Acyl phosphate. Acyl-[acyl-carrier protein] + Orthophosphate <=> Acyl phosphate + Acyl-carrier protein (R12240, EC 2.3.1.274). Catalysed by phosphate acyltransferase: DGI_1918.
